A KEGG organism pathway
Organism: Sturnira hondurensis (Eukaryotes > Animals > Mammals > Chiroptera)
The steps and any description are KEGG's general ones. This genome's genes are matched to them by orthology.

## Interactions and regulation (reference wiring, genes placed by orthology)
* TRH activates TRHR.
* TRHR activates GNAQ group (GNAQ, GNA11, GNA14, GNA15, GNB1, GNB2, GNB3, GNB4, GNB5, GNG2, GNG3, GNG4, GNG5, GNG7, GNG8, GNG10, GNG11, GNG14, GNG12, GNG13, GNGT1, GNGT2, 119001978 [GNG5], 118980212 [GNG11]).
* GNAQ group activates PLCB4 group (PLCB4, PLCB1, PLCB3, PLCB2).
* NPPA activates NPR1 and NPR3.
* NPR1 activates 3',5'-Cyclic GMP.
* 3',5'-Cyclic GMP activates PRKG1/PRKG2.
* NPR3 activates GNAI2 group (GNAI2, GNAI3, GNAI1, GNAO1, GNB1, GNB2, GNB3, GNB4, GNB5, GNG2, GNG3, GNG4, GNG5, GNG7, GNG8, GNG10, GNG11, GNG14, GNG12, GNG13, GNGT1, GNGT2, 119001978 [GNG5], 118980212 [GNG11]).
* GNAI2 group inhibits ADCY1 group (ADCY1, ADCY2, ADCY3, ADCY4, ADCY5, ADCY6, ADCY7, ADCY8, ADCY9).
* ADCY1 group activates 3',5'-Cyclic AMP.
* 3',5'-Cyclic AMP activates PRKACA/PRKACB.
* Urodilatin activates NPR3 and NPR1.
* SST activates SSTR1 group (SSTR1, SSTR2, SSTR3, SSTR5).
* SSTR1 group activates GNAI2 group.
* GNRH1 activates GNRHR.
* GNRHR activates GNAQ group and GNB1 group (GNB1, GNB2, GNB3, GNB4, GNB5, GNG2, GNG3, GNG4, GNG5, GNG7, GNG8, GNG10, GNG11, GNG14, GNG12, GNG13, GNGT1, GNGT2, 118996538 [GNAS], 118996540 [GNAS], 119001978 [GNG5], 118980212 [GNG11]).
* GNB1 group activates ADCY1 group.
* CRH group (CRH, UCN, UCN2, UCN3) activates CRHR1/CRHR2.
* CRHR1/CRHR2 activates GNAQ group, GNAI2 group and GNB1 group.
* GHRHR activates GNB1 group.
* NPPC activates NPR2 and NPR3.
* NPR2 activates 3',5'-Cyclic GMP.
* L-Noradrenaline/L-Adrenaline activates ADRA1A/ADRA1B/ADRA1D, ADRA2A/ADRA2B/ADRA2C and ADRB1/ADRB2/ADRB3.
* ADRB1/ADRB2/ADRB3 activates GNB1 group and GNAI2 group.
* ADRA2A/ADRA2B/ADRA2C activates GNAI2 group.
* ADRA1A/ADRA1B/ADRA1D activates GNAQ group.
* HCRT activates HCRTR1/HCRTR2.
* HCRTR1/HCRTR2 activates GNAQ group and GNB1 group.
* PRLH activates PRLHR.
* PRLHR activates GNAQ group and GNAI2 group.
* AGT activates AGTR1 and AGTR2.
* AGTR2 activates GNAI2 group.
* GNAI2 group activates NOS1.
* AGTR1 activates GNAQ group.
* HAMP inhibits SLC40A1.
* Dopamine activates DRD1/DRD5, DRD2/DRD3/DRD4 and the complex of DRD1 + DRD2.
* DRD2/DRD3/DRD4 activates GNAI2 group.
* DRD1/DRD5 activates GNB1 group.
* DRD1 activates GNAQ group.
* DRD1 binds DRD2.
* PMCH activates MCHR1/MCHR2.
* MCHR1/MCHR2 activates GNAQ group and GNAI2 group.
* OXT activates OXTR.
* OXTR activates GNAQ group.
* AVP activates AVPR1A/AVPR1B and AVPR2.
* AVPR2 activates GNAQ group.
* AVPR1A/AVPR1B activates GNB1 group.
* IGF1/IGF2 activates IGF1R.
* IGF1R activates IRS1/IRS2/IRS4.
* IRS1/IRS2/IRS4 activates PIK3CD group (PIK3CD, PIK3CB, PIK3R2, PIK3R3, PIK3R1, 118995662 [PIK3CA_B_D]).
* INS activates INSR.
* INSR activates IRS1/IRS2/IRS4.
* GCG activates GCGR.
* GCGR activates GNB1 group and GNAQ group.
* PENK/PDYN/PNOC activates OPRD1 group (OPRD1, OPRK1, OPRM1, OPRL1).
* OPRD1 group activates GNAQ group and GNAI2 group.
* TSHB/CGA activates TSHR.
* TSHR activates GNB1 group and GNAQ group.
* GH1 activates GHR.
* beta-Endorphin activates OPRD1 group.
* GHRL activates GHSR.
* GHSR activates GNB1 group and GNAQ group.
* CALCR/RAMP2 activates GNB1 group.
* FSHB/CGA activates FSHR.
* FSHR activates GNB1 group.
* 3',5'-Cyclic AMP activates RAPGEF3/RAPGEF4.
* CGA activates LHCGR.
* LHCGR activates GNB1 group and GNAQ group.
* alpha-Melanotropin/beta-Melanotropin/gamma-Melanotropin activates MC1R/MC3R/MC4R.
* MC1R/MC3R/MC4R activates GNB1 group, GNAI2 group and GNAQ group.
* Corticotropin activates MC1R/MC3R/MC4R.
* GAST activates CCKBR.
* CCKBR activates GNAQ group and GNA12 group (GNA12, GNA13, GNB1, GNB2, GNB3, GNB4, GNB5, GNG2, GNG3, GNG4, GNG5, GNG7, GNG8, GNG10, GNG11, GNG14, GNG12, GNG13, GNGT1, GNGT2, 119001978 [GNG5], 118980212 [GNG11]).
* GNA12 group activates RHOA.
* GUCA2B/GUCA2A activates GUCY2C.
* GUCY2C activates 3',5'-Cyclic GMP.
* CCK activates CCKAR/CCKBR.
* CCKAR/CCKBR activates GNAQ group and GNA12 group.
* GIP activates GIPR.
* GIPR activates GNB1 group.
* PRL activates PRLR.
* Triiodothyronine activates THRA/THRB.
* VIP activates VIPR1.
* VIPR1 activates GNB1 group, GNAI2 group and GNAQ group.
* Glucagon-like peptide 1 activates GLP1R.
* GLP1R activates GNB1 group and GNAQ group.
* CALCB group (CALCB, 118989791 [CALC], 118989808 [CALC], 118989811 [CALC]) activates CALCR.
* CALCR activates GNB1 group, GNAI2 group and GNAQ group.
* Triiodothyronine activates ITGAV/ITGB3.
* ITGAV/ITGB3 activates PLCB4 group and SRC.
* Thyroxine activates ITGAV/ITGB3.
* Calcitonin gene-related peptide 1/Calcitonin gene-related peptide 2 activates CALCR.
* MLN activates MLNR.
* Estradiol-17beta activates ESR1/ESR2 and GPER1.
* GPER1 activates GNB1 group.
* ESR1/ESR2 activates SRC.
* SRC activates PIK3CD group.
* SMAD1/SMAD5/SMAD9 activates SMAD4.
* PTH activates PTH1R.
* PTH1R activates GNAQ group and GNB1 group.
* PTHLH activates PTH1R.
* ADIPOQ activates ADIPOR2/ADIPOR1.
* ADIPOR2/ADIPOR1 activates APPL1.
* APPL1 activates STK11.
* LEP activates LEPR.
* THPO activates 119003330 [TPOR].

## Genes
* PIK3CD (118986375): phosphatidylinositol 4,5-bisphosphate 3-kinase catalytic subunit delta isoform isoform X1 [K00922; EC 2.7.1.153]
* 118995662: phosphatidylinositol-4,5-bisphosphate 3-kinase catalytic subunit alpha/beta/delta [K00922; EC 2.7.1.153]
* PIK3CB (118997522): phosphatidylinositol 4,5-bisphosphate 3-kinase catalytic subunit beta isoform isoform X1 [K00922; EC 2.7.1.153]
* DIO1 (118984971): type I iodothyronine deiodinase isoform X1 [K01562; EC 1.21.99.4]
* PIK3R2 (118975178): phosphatidylinositol 3-kinase regulatory subunit beta [K02649]
* PIK3R3 (118982454): phosphatidylinositol 3-kinase regulatory subunit gamma isoform X1 [K02649]
* PIK3R1 (118998595): phosphatidylinositol 3-kinase regulatory subunit alpha isoform X1 [K02649]
* ADRA1A (118981838): adrenergic receptor alpha-1A [K04135]
* ADRA1B (118992690): adrenergic receptor alpha-1B [K04136]
* ADRA1D (118990894): adrenergic receptor alpha-1D [K04137]
* ADRA2A (118999420): adrenergic receptor alpha-2A [K04138]
* ADRA2B (118994176): adrenergic receptor alpha-2B [K04139]
* ADRA2C (118987405): adrenergic receptor alpha-2C [K04140]
* ADRB1 (118999398): adrenergic receptor beta-1 [K04141]
* ADRB2 (118986177): adrenergic receptor beta-2 [K04142]
* ADRB3 (118993167): adrenergic receptor beta-3 [K04143]
* DRD1 (118994966): D(1A) dopamine receptor [K04144]
* DRD2 (119000546): D(2) dopamine receptor [K04145]
* DRD3 (118994705): dopamine receptor D3 [K04146]
* DRD4 (118982257): dopamine receptor D4 [K04147]
* AGTR1 (118997940): type-1 angiotensin II receptor [K04166]
* AGTR2 (118984808): angiotensin II receptor type 2 [K04167]
* CCKAR (118989741): cholecystokinin A receptor [K04194]
* CCKBR (118990802): cholecystokinin B receptor [K04195]
* MC1R (119001120): melanocortin 1 receptor [K04199]
* MC3R (118996444): melanocortin 3 receptor [K04201]
* MC4R (118980447): melanocortin 4 receptor [K04202]
* OPRD1 (118994524): delta-type opioid receptor isoform X1 [K04213]
* OPRK1 (118981835): kappa-type opioid receptor [K04214]
* OPRM1 (118991583): mu-type opioid receptor [K04215]
* OPRL1 (118996466): nociceptin receptor [K04216]
* SSTR1 (118993909): somatostatin receptor 1 [K04217]
* SSTR2 (119003696): somatostatin receptor 2 [K04218]
* SSTR3 (119002454): somatostatin receptor 3 [K04219]
* SSTR5 (118978850): somatostatin receptor 5 [K04221]
* AVPR1A (118998716): arginine vasopressin receptor 1A [K04226]
* AVPR1B (119001675): arginine vasopressin receptor 1B [K04227]
* AVPR2 (118994279): arginine vasopressin receptor 2 [K04228]
* OXTR (118993361): oxytocin receptor [K04229]
* HCRTR1 (118997661): hypocretin (orexin) receptor 1 [K04238]
* HCRTR2 (118993724): hypocretin (orexin) receptor 2 [K04239]
* GPER1 (118995052): G-protein coupled estrogen receptor 1 [K04246]
* FSHR (118988890): follicle stimulating hormone receptor [K04247]
* LHCGR (118988889): lutropin-choriogonadotropic hormone receptor [K04248]
* TSHR (118976802): thyrotropin receptor [K04249]
* GNRHR (118984310): gonadotropin-releasing hormone receptor [K04280]
* TRHR (118988928): thyrotropin-releasing hormone receptor [K04282]
* GHSR (118987497): growth hormone secretagogue receptor [K04284]
* PRLHR (118996274): prolactin releasing hormone receptor [K04314]
* MCHR1 (119002483): melanin-concentrating hormone receptor 1 [K04320]
* PRKACA (118984085): cAMP-dependent protein kinase catalytic subunit alpha [K04345; EC 2.7.11.11]
* PRKACB (118997372): cAMP-dependent protein kinase catalytic subunit beta isoform X1 [K04345; EC 2.7.11.11]
* GNA12 (118995031): guanine nucleotide-binding protein subunit alpha-12 [K04346]
* GNG14 (118984142): putative guanine nucleotide-binding protein G(I)/G(S)/G(O) subunit gamma-14 isoform X1 [K04347]
* GNG12 (118984613): guanine nucleotide-binding protein G(I)/G(S)/G(O) subunit gamma-12 [K04347]
* RAPGEF4 (118985700): rap guanine nucleotide exchange factor 4 isoform X1 [K04351]
* SMAD4 (118978766): mothers against decapentaplegic homolog 4 [K04501]
* RHOA (118989480): transforming protein RhoA [K04513]
* INS (118988340): insulin [K04526]
* INSR (118987715): insulin receptor isoform X1 [K04527; EC 2.7.10.1]
* GNAO1 (118983964): guanine nucleotide-binding protein G(o) subunit alpha isoform X1 [K04534]
* GNB1 (118998185): guanine nucleotide-binding protein G(I)/G(S)/G(T) subunit beta-1 [K04536]
* GNB2 (118992860): guanine nucleotide-binding protein G(I)/G(S)/G(T) subunit beta-2 [K04537]
* GNB4 (118995666): guanine nucleotide-binding protein subunit beta-4 [K04538]
* GNB5 (118992638): guanine nucleotide-binding protein subunit beta-5 isoform X1 [K04539]
* GNG3 (118991623): guanine nucleotide-binding protein G(I)/G(S)/G(O) subunit gamma-3 [K04540]
* GNG4 (118980656): guanine nucleotide-binding protein G(I)/G(S)/G(O) subunit gamma-4 [K04541]
* GNG5 (118997366): guanine nucleotide-binding protein G(I)/G(S)/G(O) subunit gamma-5 [K04542]
* 119001978: LOW QUALITY PROTEIN: guanine nucleotide-binding protein G(I)/G(S)/G(O) subunit gamma-5-like [K04542]
* GNG7 (118984459): guanine nucleotide-binding protein G(I)/G(S)/G(O) subunit gamma-7 [K04543]
* GNG8 (118995956): guanine nucleotide-binding protein G(I)/G(S)/G(O) subunit gamma-8 [K04544]
* GNG10 (118979604): guanine nucleotide-binding protein G(I)/G(S)/G(O) subunit gamma-10 [K04545]
* 118980212: LOW QUALITY PROTEIN: guanine nucleotide-binding protein G(I)/G(S)/G(O) subunit gamma-11-like [K04546]
* GNG11 (118987353): guanine nucleotide-binding protein G(I)/G(S)/G(O) subunit gamma-11 [K04546]
* GNG13 (118978877): guanine nucleotide-binding protein G(I)/G(S)/G(O) subunit gamma-13 [K04547]
* GNGT1 (118987352): guanine nucleotide-binding protein G(T) subunit gamma-T1 [K04548]
* GNGT2 (118978071): guanine nucleotide-binding protein G(I)/G(S)/G(O) subunit gamma-T2 [K04549]
* CALCR (118987366): calcitonin receptor [K04576]
* CRHR1 (119003697): corticotropin releasing hormone receptor 1 [K04578]
* CRHR2 (118983559): corticotropin releasing hormone receptor 2 [K04579]
* GIPR (118995628): gastric inhibitory polypeptide receptor [K04580]
* GLP1R (118991023): glucagon-like peptide 1 receptor [K04581]
* GCGR (119002668): glucagon receptor [K04583]
* GHRHR (118983685): growth hormone releasing hormone receptor [K04584]
* PTH1R (118976170): parathyroid hormone receptor 1 [K04585]
* VIPR1 (118976164): vasoactive intestinal peptide receptor 1 [K04589]
* GNAI2 (118989455): guanine nucleotide-binding protein G(i) subunit alpha-2 [K04630]
* GNAI3 (118990034): guanine nucleotide-binding protein G(i) subunit alpha [K04630]
* GNAI1 (119000994): guanine nucleotide-binding protein G(i) subunit alpha-1 [K04630]
* 118996538: guanine nucleotide-binding protein G(s) subunit alpha-like isoform X1 [K04632]
* 118996540: neuroendocrine secretory protein 55-like [K04632]
* GNAQ (118976055): guanine nucleotide-binding protein G(q) subunit alpha [K04634]
* GNA11 (118984473): guanine nucleotide-binding protein subunit alpha-11 [K04635]
* GNA14 (118976046): guanine nucleotide-binding protein subunit alpha-14 [K04636]
* GNA15 (118984474): guanine nucleotide-binding protein subunit alpha-15 [K04637]
* GNA13 (119003776): guanine nucleotide-binding protein subunit alpha-13 [K04639]
* AMH (118984447): muellerian-inhibiting factor [K04665]
* BMPR1A (118989310): bone morphogenetic protein receptor type-1A [K04673; EC 2.7.11.30]
* ACVR1 (118985803): activin receptor type-1 [K04675; EC 2.7.11.30]
* SMAD1 (118995425): mothers against decapentaplegic homolog 1 [K04676]
* STAT3 (118978208): signal transducer and activator of transcription 3 isoform X1 [K04692]
* MCHR2 (118996383): melanin-concentrating hormone receptor 2 [K05054]
* LEPR (118984949): leptin receptor isoform X1 [K05062]
* GHR (118998815): growth hormone receptor isoform X1 [K05080]
* PRLR (118998769): prolactin receptor isoform X1 [K05081]
* 119003330: thrombopoietin receptor [K05082]
* IGF1R (118992013): insulin-like growth factor 1 receptor isoform X1 [K05087; EC 2.7.10.1]
* CCK (118976156): cholecystokinin isoform X1 [K05226]
* POMC (119001436): pro-opiomelanocortin [K05228]
* PMCH (119002474): pro-MCH [K05229]
* SST (118983291): somatostatin [K05237]
* AVP (118990945): vasopressin-neurophysin 2-copeptin [K05242]
* OXT (118990946): oxytocin-neurophysin 1 isoform X1 [K05243]
* HCRT (118978182): orexin [K05246]
* FSHB (118983209): follitropin subunit beta [K05250]
* TSHB (118981967): thyrotropin subunit beta [K05251]
* GNRH1 (118981854): progonadoliberin-1 isoform X1 [K05252]
* TRH (118990507): thyrotropin releasing hormone [K05253]
* GHRL (118993330): appetite-regulating hormone [K05254]
* CRH (118995287): corticoliberin [K05256]
* UCN2 (118989648): urocortin-2 [K05257]
* UCN3 (119000854): urocortin-3 [K05257]
* GIP (118978138): gastric inhibitory polypeptide isoform X1 [K05258]
* GCG (118985953): LOW QUALITY PROTEIN: pro-glucagon [K05259]
* PTH (118989795): parathyroid hormone [K05261]
* VIP (118991032): VIP peptides [K05264]
* MLN (118991507): promotilin [K05265]
* MLNR (118981245): motilin receptor [K05266]
* PRLH (119003078): prolactin-releasing peptide [K05269]
* LEP (118989242): leptin isoform X1 [K05424]
* EPO (118992858): erythropoietin [K05437]
* GH1 (119003505): somatotropin [K05438]
* PRL (118981253): prolactin isoform X1 [K05439]
* IGF1 (119002367): insulin-like growth factor I isoform X1 [K05459]
* THRA (118978068): thyroid hormone receptor alpha [K05547]
* SRC (118985454): proto-oncogene tyrosine-protein kinase Src isoform X1 [K05704; EC 2.7.10.2]
* DRD5 (118989800): dopamine receptor D5 [K05840]
* PLCB4 (118990867): 1-phosphatidylinositol 4,5-bisphosphate phosphodiesterase beta-4 isoform X1 [K05858; EC 3.1.4.11]
* PLCB1 (118990869): 1-phosphatidylinositol 4,5-bisphosphate phosphodiesterase beta-1 isoform X1 [K05858; EC 3.1.4.11]
* PLCB3 (118991671): 1-phosphatidylinositol 4,5-bisphosphate phosphodiesterase beta-3 [K05858; EC 3.1.4.11]
* PLCB2 (118993594): 1-phosphatidylinositol 4,5-bisphosphate phosphodiesterase beta-2 [K05858; EC 3.1.4.11]
* ITGAV (118985328): integrin alpha-V isoform X1 [K06487]
* ITGB3 (119003549): integrin beta-3 [K06493]
* THPO (118974245): thrombopoietin isoform X1 [K06854]
* IRS2 (118981568): insulin receptor substrate 2 [K07187]
* ADIPOQ (118979766): adiponectin [K07296]
* ADIPOR2 (118999989): adiponectin receptor [K07297]
* ADIPOR1 (119003930): adiponectin receptor [K07297]
* STK11 (118984411): serine/threonine-protein kinase STK11 isoform X1 [K07298; EC 2.7.11.1]
* PRKG1 (119001529): cGMP-dependent protein kinase 1 isoform X1 [K07376; EC 2.7.11.12]
* GNB3 (119002185): guanine nucleotide-binding protein G(I)/G(S)/G(T) subunit beta-3 [K07825]
* GNG2 (118992392): guanine nucleotide-binding protein G(I)/G(S)/G(O) subunit gamma-2 [K07826]
* RAPGEF3 (118997444): rap guanine nucleotide exchange factor 3 isoform X1 [K08014]
* ADCY1 (118983483): adenylate cyclase type 1 isoform X1 [K08041; EC 4.6.1.1]
* ADCY2 (118998674): adenylate cyclase type 2 isoform X1 [K08042; EC 4.6.1.1]
* ADCY3 (119001392): adenylate cyclase type 3 isoform X1 [K08043; EC 4.6.1.1]
* ADCY4 (118980863): adenylate cyclase type 4 isoform X1 [K08044; EC 4.6.1.1]
* ADCY5 (118990736): adenylate cyclase type 5 isoform X1 [K08045; EC 4.6.1.1]
* ADCY6 (118976509): adenylate cyclase type 6 [K08046; EC 4.6.1.1]
* ADCY7 (119001137): adenylate cyclase type 7 isoform X1 [K08047; EC 4.6.1.1]
* ADCY8 (118988683): adenylate cyclase type 8 isoform X1 [K08048; EC 4.6.1.1]
* ADCY9 (118975805): adenylate cyclase type 9 [K08049; EC 4.6.1.1]
* SLC16A10 (119000181): monocarboxylate transporter 10 isoform X1 [K08187]
* SLC16A2 (118981762): monocarboxylate transporter 8 [K08231]
* THRB (119004014): thyroid hormone receptor beta isoform X1 [K08362]
* RAMP2 (118978155): receptor activity modifying protein 2 [K08448]
* CGA (118982323): glycoprotein hormones alpha chain [K08522]
* ESR1 (118990270): estrogen receptor [K08550]
* ESR2 (118976878): estrogen receptor beta [K08551]
* APPL1 (118983367): DCC-interacting protein 13-alpha isoform X1 [K08733]
* SLCO1C1 (118978376): solute carrier organic anion transporter family member 1C1 isoform X1 [K08747]
* AGT (118996691): angiotensinogen [K09821]
* 118978082: signal transducer and activator of transcription 5A [K11223]
* 118977990: signal transducer and activator of transcription 5B [K11224]
* GUCY2C (118978455): heat-stable enterotoxin receptor [K12320; EC 4.6.1.2]
* NPR1 (118990211): atrial natriuretic peptide receptor 1 [K12323; EC 4.6.1.2]
* NPR2 (118979786): atrial natriuretic peptide receptor 2 isoform X1 [K12324; EC 4.6.1.2]
* NPR3 (118998753): atrial natriuretic peptide clearance receptor [K12325]
* 118989791: calcitonin gene-related peptide 1-like [K12332]
* CALCB (118989807): calcitonin gene-related peptide 2 [K12332]
* 118989808: calcitonin gene-related peptide 2-like [K12332]
* 118989811: calcitonin gene-related peptide 1-like [K12332]
* NPPA (118986392): natriuretic peptides A [K12334]
* NPPC (118999150): C-type natriuretic peptide [K12336]
* NOS1 (118991149): nitric oxide synthase, brain [K13240; EC 1.14.13.39]
* BMPR1B (118987039): bone morphogenetic protein receptor type-1B [K13578; EC 2.7.11.30]
* GAST (118978200): gastrin [K13768]
* IGF2 (118988333): insulin-like growth factor II isoform X1 [K13769]
* SLC40A1 (118985316): solute carrier family 40 member 1 [K14685]
* HEPH (118986930): hephaestin [K14735; EC 1.16.3.1]
* HEPHL1 (119000407): hephaestin [K14735; EC 1.16.3.1]
* PDYN (118985608): proenkephalin-B [K15840]
* IRS1 (118975374): insulin receptor substrate 1 [K16172]
* SMAD5 (118996207): mothers against decapentaplegic homolog 5 [K16790]
* SMAD9 (118994862): mothers against decapentaplegic homolog 9 [K16791]
* IRS4 (118984183): insulin receptor substrate 4 [K17446]
* DIO2 (118976800): type II iodothyronine deiodinase isoform X1 [K17904; EC 1.21.99.4]
* PENK (118974980): proenkephalin-A [K18832]
* PRKG2 (118990410): cGMP-dependent protein kinase 2 isoform X1 [K19477; EC 2.7.11.12]
* PTHLH (118978460): parathyroid hormone-related protein isoform X1 [K22608]
* HAMP (118982505): hepcidin [K23106]
* UCN (119001343): urocortin [K23142]
* GUCA2B (118977635): guanylate cyclase activator 2 [K25556]
* GUCA2A (118977667): guanylate cyclase activator 2 [K25556]
* PNOC (118984587): prepronociceptin [K25696]

This pathway is Hormone signaling - Sturnira hondurensis.
KEGG pathway shon04081
Class: Environmental Information Processing > Signaling molecules and interaction
